One subsystem of EMBL GEMs Caulobacter vibrioides T5M6, a genome-scale metabolic model of Caulobacter vibrioides T5M6: 12 reactions and 8 genes.
The model file names no subsystems; reactions are grouped by the subsystem or pathway that their identifiers have in BiGG, VMH, KEGG or MetaCyc, so a group may be only a fragment of its pathway.

- H2O + Two linked disacharide pentapeptide and tripeptide murein units (uncrosslinked, middle of chain) → D-Alanine + Two linked disacharide tetrapeptide and tripeptide murein units (uncrosslinked, middle of chain) in the periplasm. Murein D,D-carboxypeptidase (murein5p3p) (periplasm) (EC 3.4.16.4), encoded by WP_058347591.1.
- H2O + Two linked disacharide tetrapeptide and tripeptide murein units (uncrosslinked, middle of chain) → D-Alanine + Two linked disacharide tripeptide murein units (uncrosslinked, middle of chain) in the periplasm. Murein L,D-carboxypeptidase (murein4p3p) (periplasm) (EC 3.4.17.13), no gene assigned.
- 2 Undecaprenyl-diphospho-N-acetylmuramoyl-(N-acetylglucosamine)-L-ala-D-glu-meso-2,6-diaminopimeloyl-D-ala-D-ala [cytosol] → 2 H+ [cytosol] + 2 Undecaprenyl diphosphate [cytosol] + Two linked disacharide pentapeptide murein units (uncrosslinked, middle of chain) [periplasm]. Murein polymerizing transglycosylase, encoded by WP_058346714.1 or WP_058348343.1 or WP_058348565.1 or WP_082656480.1 or (WP_058347134.1 and WP_058348565.1) or (WP_058347134.1 and WP_082656480.1).
- Two linked disacharide pentapeptide murein units (uncrosslinked, middle of chain) → D-Alanine + Two disacharide linked murein units, pentapeptide crosslinked tetrapeptide (A2pm->D-ala) (middle of chain) in the periplasm. Murein crosslinking transpeptidase 1A:(A2pm->D-ala) (periplasm), encoded by WP_058348487.1 or WP_058349926.1 or WP_082656480.1.
- H2O + Two disacharide linked murein units, pentapeptide crosslinked tetrapeptide (A2pm->D-ala) (middle of chain) → D-Alanine + Two disacharide linked murein units, tetrapeptide corsslinked tetrapeptide (A2pm->D-ala) (middle of chain) in the periplasm. Murein D,D-carboxypeptidase (murein5px4p) (periplasm) (EC 3.4.16.4), encoded by WP_058347591.1.
- Two linked disacharide pentapeptide murein units (uncrosslinked, middle of chain) → D-Alanyl-D-alanine + Two disacharide linked murein units, pentapeptide corsslinked tripeptide (A2pm->A2pm) (middle of chain) in the periplasm. Murein crosslinking transpeptidase 1B:(A2pm->A2pm) (periplasm), encoded by WP_058348487.1 or WP_082656480.1.
- H2O + Two linked disacharide pentapeptide murein units (uncrosslinked, middle of chain) → D-Alanine + Two linked disacharide pentapeptide and tetrapeptide murein units (uncrosslinked, middle of chain) in the periplasm. Murein D,D-carboxypeptidase (murein5p5p) (periplasm) (EC 3.4.16.4), encoded by WP_058347591.1.
- H2O + Two linked disacharide pentapeptide and tetrapeptide murein units (uncrosslinked, middle of chain) → D-Alanine + Two linked disacharide tetrapeptide murein units (uncrosslinked, middle of chain) in the periplasm. Murein D,D-carboxypeptidase (murein5p4p) (periplasm) (EC 3.4.16.4), encoded by WP_058347591.1.
- H2O + Two linked disacharide tetrapeptide murein units (uncrosslinked, middle of chain) → D-Alanine + Two linked disacharide tetrapeptide and tripeptide murein units (uncrosslinked, middle of chain) in the periplasm. Murein L,D-carboxypeptidase (murein4p4p) (periplasm) (EC 3.4.17.13), no gene assigned.
- Undecaprenyl-diphospho-N-acetylmuramoyl-(N-acetylglucosamine)-L-ala-D-glu-meso-2,6-diaminopimeloyl-D-ala-D-ala [cytosol] + Two linked disacharide pentapeptide murein units (uncrosslinked, middle of chain) [periplasm] → H+ [cytosol] + Undecaprenyl diphosphate [cytosol] + Three linked disacharide pentapeptide murein units (uncrosslinked, middle of chain) [periplasm]. Murein polymerizing transglycosylase 2 (three linked units), encoded by WP_058348565.1 or WP_082656480.1 or (WP_058347134.1 and WP_058348565.1) or (WP_058347134.1 and WP_082656480.1).
- Three linked disacharide pentapeptide murein units (uncrosslinked, middle of chain) → 2 D-Alanine + Three disacharide linked murein units (pentapeptide crosslinked tetrapeptide (A2pm->D-ala) tetrapeptide corsslinked tetrapeptide (A2pm->D-ala)) (middle of chain) in the periplasm. Murein crosslinking transpeptidase 1A:(A2pm->D-ala) (periplasm), encoded by WP_058348487.1 or WP_058349926.1 or WP_082656480.1.
- H2O + Three disacharide linked murein units (pentapeptide crosslinked tetrapeptide (A2pm->D-ala) tetrapeptide corsslinked tetrapeptide (A2pm->D-ala)) (middle of chain) → D-Alanine + Three disacharide linked murein units (tetrapeptide crosslinked tetrapeptide (A2pm->D-ala) & tetrapeptide corsslinked tetrapeptide (A2pm->D-ala)) (middle of chain) in the periplasm. Murein D,D-carboxypeptidase (murein5px4px4p) (periplasm) (EC 3.4.16.4), encoded by WP_058347591.1.

Genes: WP_058348487.1, WP_058349926.1, WP_082656480.1, WP_058347591.1, WP_058346714.1, WP_058348343.1, WP_058348565.1, WP_058347134.1

Subsystem: Murein Biosynthesis